Coenzyme metabolism > NAD/NADP biosynthesis > nicotinamide/nicotinate mononucleotide adenylyltransferase
Davidia involucrata, MapMan bin assignment (PLAZA 5.0)

Identifier: 7.9.3
Parent bin: Coenzyme metabolism > NAD/NADP biosynthesis

Genes assigned to this bin (1):
- Dinv10336
